Organism: Triticum dicoccoides
Source: MapMan bin assignment (PLAZA 5.0)

Component NOC1/SWA2 (2):
LOC119322647, TRIDC6AG032670

Component NOC2 (3):
TRIDC1AG025140, TRIDC1BG030170, TRIDC5AG002810

Component NOC3 (4):
LOC119307896 LOC119300399 TRIDC2AG064950 TRIDC2BG069370

MapMan bin: Protein biosynthesis > ribosome biogenesis > large ribosomal subunit (LSU) > LSU processome > pre-60S ribosomal subunit nuclear export > NOC export complexes
Identifier: 17.1.2.2.2.1
Parent bin: Protein biosynthesis > ribosome biogenesis > large ribosomal subunit (LSU) > LSU processome > pre-60S ribosomal subunit nuclear export
Child terms with annotated genes: Protein biosynthesis > ribosome biogenesis > large ribosomal subunit (LSU) > LSU processome > pre-60S ribosomal subunit nuclear export > NOC export complexes > component NOC1/SWA2 (2); Protein biosynthesis > ribosome biogenesis > large ribosomal subunit (LSU) > LSU processome > pre-60S ribosomal subunit nuclear export > NOC export complexes > component NOC2 (3); Protein biosynthesis > ribosome biogenesis > large ribosomal subunit (LSU) > LSU processome > pre-60S ribosomal subunit nuclear export > NOC export complexes > component NOC3 (4)
